One subsystem of EMBL GEMs Glaciecola nitratireducens FR1064, a genome-scale metabolic model of Glaciecola nitratireducens FR1064: 205 reactions and 21 genes (part 2 of 2).
The model file names no subsystems; reactions are grouped by the subsystem or pathway that their identifiers have in BiGG, VMH, KEGG or MetaCyc, so a group may be only a fragment of its pathway.

reaction | equation | compartment | EC | gene rule | PMID
Lysophospholipase L2 (2-acylglycerophosphoethanolamine, n-C14:0) | 2-Acyl-sn-glycero-3-phosphoethanolamine (n-C14:0) + H2O => Sn-Glycero-3-phosphoethanolamine + H+ + Tetradecanoate (n-C14:0) | cytosol | - | WP_014107521.1 | -
Lysophospholipase L2 (2-acylglycerophosphoethanolamine, n-C14:1) | 2-Acyl-sn-glycero-3-phosphoethanolamine (n-C14:1) + H2O => Sn-Glycero-3-phosphoethanolamine + H+ + Tetradecenoate (n-C14:1) | cytosol | - | WP_014107521.1 | -
Lysophospholipase L2 (2-acylglycerophosphoethanolamine, n-C16:0) | 2-Acyl-sn-glycero-3-phosphoethanolamine (n-C16:0) + H2O => Sn-Glycero-3-phosphoethanolamine + H+ + Hexadecanoate (n-C16:0) | cytosol | 3.1.1.5 | WP_014107521.1 | -
Lysophospholipase L2 (2-acylglycerophosphoethanolamine, n-C16:1) | 2-Acyl-sn-glycero-3-phosphoethanolamine (n-C16:1) + H2O => Sn-Glycero-3-phosphoethanolamine + H+ + Hexadecenoate (n-C16:1) | cytosol | - | WP_014107521.1 | -
Lysophospholipase L2 (2-acylglycerophosphoethanolamine, n-C18:0) | 2-Acyl-sn-glycero-3-phosphoethanolamine (n-C18:0) + H2O => Sn-Glycero-3-phosphoethanolamine + H+ + Octadecanoate (n-C18:0) | cytosol | 3.1.1.5 | WP_014107521.1 | -
Lysophospholipase L2 (2-acylglycerophosphoethanolamine, n-C18:1) | 2-Acyl-sn-glycero-3-phosphoethanolamine (n-C18:1) + H2O => Sn-Glycero-3-phosphoethanolamine + H+ + Octadecenoate (n-C18:1) | cytosol | - | WP_014107521.1 | -
Lysophospholipase L2 (2-acylglycerophosphoglycerol, n-C12:0) | 2-Acyl-sn-glycero-3-phosphoglycerol (n-C12:0) + H2O => Dodecanoate (n-C12:0) + Glycerophosphoglycerol + H+ | cytosol | - | WP_014107521.1 | -
Glycerophosphodiester phosphodiesterase (Glycerophosphoglycerol) | Glycerophosphoglycerol + H2O => Glycerol + Glycerol 3-phosphate + H+ | cytosol | 3.1.4.46 | WP_014109239.1 or WP_014109944.1 | -
Lysophospholipase L2 (2-acylglycerophosphoglycerol, n-C14:0) | 2-Acyl-sn-glycero-3-phosphoglycerol (n-C14:0) + H2O => Glycerophosphoglycerol + H+ + Tetradecanoate (n-C14:0) | cytosol | - | WP_014107521.1 | -
Lysophospholipase L2 (2-acylglycerophosphoglycerol, n-C14:1) | 2-Acyl-sn-glycero-3-phosphoglycerol (n-C14:1) + H2O => Glycerophosphoglycerol + H+ + Tetradecenoate (n-C14:1) | cytosol | - | WP_014107521.1 | -
Lysophospholipase L2 (2-acylglycerophosphoglycerol, n-C16:0) | 2-Acyl-sn-glycero-3-phosphoglycerol (n-C16:0) + H2O => Glycerophosphoglycerol + H+ + Hexadecanoate (n-C16:0) | cytosol | - | WP_014107521.1 | -
Lysophospholipase L2 (2-acylglycerophosphoglycerol, n-C16:1) | 2-Acyl-sn-glycero-3-phosphoglycerol (n-C16:1) + H2O => Glycerophosphoglycerol + H+ + Hexadecenoate (n-C16:1) | cytosol | - | WP_014107521.1 | -
Lysophospholipase L2 (2-acylglycerophosphoglycerol, n-C18:0) | 2-Acyl-sn-glycero-3-phosphoglycerol (n-C18:0) + H2O => Glycerophosphoglycerol + H+ + Octadecanoate (n-C18:0) | cytosol | - | WP_014107521.1 | -
Lysophospholipase L2 (2-acylglycerophosphoglycerol, n-C18:1) | 2-Acyl-sn-glycero-3-phosphoglycerol (n-C18:1) + H2O => Glycerophosphoglycerol + H+ + Octadecenoate (n-C18:1) | cytosol | - | WP_014107521.1 | -
Phosphatidylglycerol phosphate phosphatase (periplasm, n-C14:0) | H2O + Phosphatidylglycerophosphate (didodecanoyl, n-C12:0) => Phosphatidylglycerol (didodecanoyl, n-C12:0) + Phosphate | periplasm | 3.1.3.27 | WP_014108116.1 | -
Cardiolipin synthase (periplasmic, n-C12:0) | 2 Phosphatidylglycerol (didodecanoyl, n-C12:0) <=> Cardiolipin (tetradodecanoyl, n-C12:0) + Glycerol | periplasm | - | WP_041246424.1 | -
Cardiolipin hydrolase (periplasm, n-C12:0) | Cardiolipin (tetradodecanoyl, n-C12:0) + H2O => H+ + 1,2-didodecanoyl-sn-glycerol 3-phosphate + Phosphatidylglycerol (didodecanoyl, n-C12:0) | periplasm | - | - | -
Phospholipase A1 (phosphatidate, n-C12:0) (periplasm) | H2O + 1,2-didodecanoyl-sn-glycerol 3-phosphate => 2-dodecanoyl-sn-glycerol 3-phosphate + Dodecanoate (n-C12:0) | periplasm | 3.1.1.32 | WP_014108051.1 | -
Phospholipase A2 (phosphatidate, n-C12:0) (periplasm) | H2O + 1,2-didodecanoyl-sn-glycerol 3-phosphate => 1-dodecanoyl-sn-glycerol 3-phosphate + Dodecanoate (n-C12:0) + H+ | periplasm | 3.1.1.4 | WP_014108051.1 | -
Lysophospholipase L1 (2-acylglycerophosphotidate, n-C12:0) (periplasm) | 1-dodecanoyl-sn-glycerol 3-phosphate + H2O => Dodecanoate (n-C12:0) + Glycerol 3-phosphate + H+ | periplasm | 3.1.1.5 | WP_041246709.1 | -
Phospholipase A1 (phosphatidylglycerol, n-C12:0) (periplasm) | H2O + Phosphatidylglycerol (didodecanoyl, n-C12:0) => 2-Acyl-sn-glycero-3-phosphoglycerol (n-C12:0) + Dodecanoate (n-C12:0) + H+ | periplasm | - | WP_014108051.1 | -
Phospholipase A2 (phosphatidylglycerol, n-C12:0) (periplasm) | H2O + Phosphatidylglycerol (didodecanoyl, n-C12:0) => 1-Acyl-sn-glycero-3-phosphoglycerol (n-C12:0) + Dodecanoate (n-C12:0) + H+ | periplasm | - | WP_014108051.1 | -
Lysophospholipase L1 (2-acylglycerophosphoglycerol, n-C12:0) (periplasm) | 1-Acyl-sn-glycero-3-phosphoglycerol (n-C12:0) + H2O => Dodecanoate (n-C12:0) + Glycerophosphoglycerol + H+ | periplasm | - | WP_041246709.1 | -
Glycerophosphodiester phosphodiesterase (Glycerophosphoglycerol) | Glycerophosphoglycerol + H2O => Glycerol + Glycerol 3-phosphate + H+ | periplasm | 3.1.4.46 | WP_014109239.1 | -
Cardiolipin synthase (periplasmic, n-C14:0) | 2 Phosphatidylglycerol (ditetradecanoyl, n-C14:0) <=> Cardiolipin (tetratetradecanoyl, n-C14:0) + Glycerol | periplasm | - | WP_041246424.1 | -
Cardiolipin hydrolase (periplasm, n-C14:0) | Cardiolipin (tetratetradecanoyl, n-C14:0) + H2O => H+ + 1,2-ditetradecanoyl-sn-glycerol 3-phosphate + Phosphatidylglycerol (ditetradecanoyl, n-C14:0) | periplasm | - | - | -
Phospholipase A1 (phosphatidate, n-C14:0) (periplasm) | H2O + 1,2-ditetradecanoyl-sn-glycerol 3-phosphate => 2-tetradecanoyl-sn-glycerol 3-phosphate + Tetradecanoate (n-C14:0) | periplasm | 3.1.1.32 | WP_014108051.1 | -
Phospholipase A2 (phosphatidate, n-C14:0) (periplasm) | H2O + 1,2-ditetradecanoyl-sn-glycerol 3-phosphate => 1-tetradecanoyl-sn-glycerol 3-phosphate + H+ + Tetradecanoate (n-C14:0) | periplasm | 3.1.1.4 | WP_014108051.1 | -
Lysophospholipase L1 (2-acylglycerophosphotidate, n-C14:0) (periplasm) | 1-tetradecanoyl-sn-glycerol 3-phosphate + H2O => Glycerol 3-phosphate + H+ + Tetradecanoate (n-C14:0) | periplasm | 3.1.1.5 | WP_041246709.1 | -
Phospholipase A1 (phosphatidylglycerol, n-C14:0) (periplasm) | H2O + Phosphatidylglycerol (ditetradecanoyl, n-C14:0) => 2-Acyl-sn-glycero-3-phosphoglycerol (n-C14:0) + H+ + Tetradecanoate (n-C14:0) | periplasm | - | WP_014108051.1 | -
Phospholipase A2 (phosphatidylglycerol, n-C14:0) (periplasm) | H2O + Phosphatidylglycerol (ditetradecanoyl, n-C14:0) => 1-Acyl-sn-glycero-3-phosphoglycerol (n-C14:0) + H+ + Tetradecanoate (n-C14:0) | periplasm | - | WP_014108051.1 | -
Lysophospholipase L1 (2-acylglycerophosphoglycerol, n-C14:0) (periplasm) | 1-Acyl-sn-glycero-3-phosphoglycerol (n-C14:0) + H2O => Glycerophosphoglycerol + H+ + Tetradecanoate (n-C14:0) | periplasm | - | WP_041246709.1 | -
Cardiolipin synthase (periplasmic, n-C14:1) | 2 Phosphatidylglycerol (ditetradec-7-enoyl, n-C14:1) <=> Cardiolipin (tetratetradec-7-enoyl, n-C14:1) + Glycerol | periplasm | - | WP_041246424.1 | -
Cardiolipin hydrolase (periplasm, n-C14:1) | Cardiolipin (tetratetradec-7-enoyl, n-C14:1) + H2O => H+ + 1,2-ditetradec-7-enoyl-sn-glycerol 3-phosphate + Phosphatidylglycerol (ditetradec-7-enoyl, n-C14:1) | periplasm | - | - | -
Phospholipase A1 (phosphatidate, n-C14:1) (periplasm) | H2O + 1,2-ditetradec-7-enoyl-sn-glycerol 3-phosphate => 2-tetradec-7-enoyl-sn-glycerol 3-phosphate + Tetradecenoate (n-C14:1) | periplasm | 3.1.1.32 | WP_014108051.1 | -
Phospholipase A2 (phosphatidate, n-C14:1) (periplasm) | H2O + 1,2-ditetradec-7-enoyl-sn-glycerol 3-phosphate => 1-tetradec-7-enoyl-sn-glycerol 3-phosphate + H+ + Tetradecenoate (n-C14:1) | periplasm | 3.1.1.4 | WP_014108051.1 | -
Lysophospholipase L1 (2-acylglycerophosphotidate, n-C14:1) (periplasm) | 1-tetradec-7-enoyl-sn-glycerol 3-phosphate + H2O => Glycerol 3-phosphate + H+ + Tetradecenoate (n-C14:1) | periplasm | 3.1.1.5 | WP_041246709.1 | -
Phospholipase A1 (phosphatidylglycerol, n-C14:1) (periplasm) | H2O + Phosphatidylglycerol (ditetradec-7-enoyl, n-C14:1) => 2-Acyl-sn-glycero-3-phosphoglycerol (n-C14:1) + H+ + Tetradecenoate (n-C14:1) | periplasm | - | WP_014108051.1 | -
Phospholipase A2 (phosphatidylglycerol, n-C14:1) (periplasm) | H2O + Phosphatidylglycerol (ditetradec-7-enoyl, n-C14:1) => 1-Acyl-sn-glycero-3-phosphoglycerol (n-C14:1) + H+ + Tetradecenoate (n-C14:1) | periplasm | - | WP_014108051.1 | -
Lysophospholipase L1 (2-acylglycerophosphoglycerol, n-C14:1) (periplasm) | 1-Acyl-sn-glycero-3-phosphoglycerol (n-C14:1) + H2O => Glycerophosphoglycerol + H+ + Tetradecenoate (n-C14:1) | periplasm | - | WP_041246709.1 | -
Cardiolipin synthase (periplasmic, n-C16:0) | 2 Phosphatidylglycerol (dihexadecanoyl, n-C16:0) <=> Cardiolipin (tetrahexadecanoyl, n-C16:0) + Glycerol | periplasm | - | WP_041246424.1 | -
Cardiolipin hydrolase (periplasm, n-C16:0) | Cardiolipin (tetrahexadecanoyl, n-C16:0) + H2O => H+ + 1,2-dihexadecanoyl-sn-glycerol 3-phosphate + Phosphatidylglycerol (dihexadecanoyl, n-C16:0) | periplasm | - | - | -
Phospholipase A1 (phosphatidate, n-C16:0) (periplasm) | H2O + 1,2-dihexadecanoyl-sn-glycerol 3-phosphate => 2-hexadecanoyl-sn-glycerol 3-phosphate + Hexadecanoate (n-C16:0) | periplasm | 3.1.1.32 | WP_014108051.1 | -
Phospholipase A2 (phosphatidate, n-C16:0) (periplasm) | H2O + 1,2-dihexadecanoyl-sn-glycerol 3-phosphate => 1-hexadecanoyl-sn-glycerol 3-phosphate + H+ + Hexadecanoate (n-C16:0) | periplasm | 3.1.1.4 | WP_014108051.1 | -
Lysophospholipase L1 (2-acylglycerophosphotidate, n-C16:0) (periplasm) | 1-hexadecanoyl-sn-glycerol 3-phosphate + H2O => Glycerol 3-phosphate + H+ + Hexadecanoate (n-C16:0) | periplasm | 3.1.1.5 | WP_041246709.1 | -
Phospholipase A1 (phosphatidylglycerol, n-C16:0) (periplasm) | H2O + Phosphatidylglycerol (dihexadecanoyl, n-C16:0) => 2-Acyl-sn-glycero-3-phosphoglycerol (n-C16:0) + H+ + Hexadecanoate (n-C16:0) | periplasm | - | WP_014108051.1 | -
Phospholipase A2 (phosphatidylglycerol, n-C16:0) (periplasm) | H2O + Phosphatidylglycerol (dihexadecanoyl, n-C16:0) => 1-Acyl-sn-glycero-3-phosphoglycerol (n-C16:0) + H+ + Hexadecanoate (n-C16:0) | periplasm | - | WP_014108051.1 | -
Lysophospholipase L1 (2-acylglycerophosphoglycerol, n-C16:0) (periplasm) | 1-Acyl-sn-glycero-3-phosphoglycerol (n-C16:0) + H2O => Glycerophosphoglycerol + H+ + Hexadecanoate (n-C16:0) | periplasm | - | WP_041246709.1 | -
Cardiolipin synthase (periplasmic, n-C16:1) | 2 Phosphatidylglycerol (dihexadec-9-enoyl, n-C16:1) <=> Cardiolipin (tetrahexadec-9-enoyl, n-C16:1) + Glycerol | periplasm | - | WP_041246424.1 | -
Cardiolipin hydrolase (periplasm, n-C16:1) | Cardiolipin (tetrahexadec-9-enoyl, n-C16:1) + H2O => H+ + 1,2-dihexadec-9-enoyl-sn-glycerol 3-phosphate + Phosphatidylglycerol (dihexadec-9-enoyl, n-C16:1) | periplasm | - | - | -
Phospholipase A1 (phosphatidate, n-C16:1) (periplasm) | H2O + 1,2-dihexadec-9-enoyl-sn-glycerol 3-phosphate => 2-hexadec-9-enoyl-sn-glycerol 3-phosphate + Hexadecenoate (n-C16:1) | periplasm | - | WP_014108051.1 | -
Phospholipase A2 (phosphatidate, n-C16:1) (periplasm) | H2O + 1,2-dihexadec-9-enoyl-sn-glycerol 3-phosphate => 1-hexadec-9-enoyl-sn-glycerol 3-phosphate + H+ + Hexadecenoate (n-C16:1) | periplasm | - | WP_014108051.1 | -
Lysophospholipase L1 (2-acylglycerophosphotidate, n-C16:1) (periplasm) | 1-hexadec-9-enoyl-sn-glycerol 3-phosphate + H2O => Glycerol 3-phosphate + H+ + Hexadecenoate (n-C16:1) | periplasm | - | WP_041246709.1 | -
Phospholipase A1 (phosphatidylglycerol, n-C16:1) (periplasm) | H2O + Phosphatidylglycerol (dihexadec-9-enoyl, n-C16:1) => 2-Acyl-sn-glycero-3-phosphoglycerol (n-C16:1) + H+ + Hexadecenoate (n-C16:1) | periplasm | - | WP_014108051.1 | -
Phospholipase A2 (phosphatidylglycerol, n-C16:1) (periplasm) | H2O + Phosphatidylglycerol (dihexadec-9-enoyl, n-C16:1) => 1-Acyl-sn-glycero-3-phosphoglycerol (n-C16:1) + H+ + Hexadecenoate (n-C16:1) | periplasm | - | WP_014108051.1 | -
Lysophospholipase L1 (2-acylglycerophosphoglycerol, n-C16:1) (periplasm) | 1-Acyl-sn-glycero-3-phosphoglycerol (n-C16:1) + H2O => Glycerophosphoglycerol + H+ + Hexadecenoate (n-C16:1) | periplasm | - | WP_041246709.1 | -
Cardiolipin synthase (periplasmic, n-C18:0) | 2 Phosphatidylglycerol (dioctadecanoyl, n-C18:0) <=> Cardiolipin (tetraoctadecanoyl, n-C18:0) + Glycerol | periplasm | - | WP_041246424.1 | -
Cardiolipin hydrolase (periplasm, n-C18:0) | Cardiolipin (tetraoctadecanoyl, n-C18:0) + H2O => H+ + 1,2-dioctadecanoyl-sn-glycerol 3-phosphate + Phosphatidylglycerol (dioctadecanoyl, n-C18:0) | periplasm | - | - | -
Phospholipase A1 (phosphatidate, n-C18:0) (periplasm) | H2O + 1,2-dioctadecanoyl-sn-glycerol 3-phosphate => 2-octadecanoyl-sn-glycerol 3-phosphate + Octadecanoate (n-C18:0) | periplasm | 3.1.1.32 | WP_014108051.1 | -
Phospholipase A2 (phosphatidate, n-C18:0) (periplasm) | H2O + 1,2-dioctadecanoyl-sn-glycerol 3-phosphate => 1-octadecanoyl-sn-glycerol 3-phosphate + H+ + Octadecanoate (n-C18:0) | periplasm | 3.1.1.4 | WP_014108051.1 | -
Lysophospholipase L1 (2-acylglycerophosphotidate, n-C18:0) (periplasm) | 1-octadecanoyl-sn-glycerol 3-phosphate + H2O => Glycerol 3-phosphate + H+ + Octadecanoate (n-C18:0) | periplasm | 3.1.1.5 | WP_041246709.1 | -
Phospholipase A1 (phosphatidylglycerol, n-C18:0) (periplasm) | H2O + Phosphatidylglycerol (dioctadecanoyl, n-C18:0) => 2-Acyl-sn-glycero-3-phosphoglycerol (n-C18:0) + H+ + Octadecanoate (n-C18:0) | periplasm | - | WP_014108051.1 | -
Phospholipase A2 (phosphatidylglycerol, n-C18:0) (periplasm) | H2O + Phosphatidylglycerol (dioctadecanoyl, n-C18:0) => 1-Acyl-sn-glycero-3-phosphoglycerol (n-C18:0) + H+ + Octadecanoate (n-C18:0) | periplasm | - | WP_014108051.1 | -
Lysophospholipase L1 (2-acylglycerophosphoglycerol, n-C18:0) (periplasm) | 1-Acyl-sn-glycero-3-phosphoglycerol (n-C18:0) + H2O => Glycerophosphoglycerol + H+ + Octadecanoate (n-C18:0) | periplasm | - | WP_041246709.1 | -
Cardiolipin synthase (periplasmic, n-C18:1) | 2 Phosphatidylglycerol (dioctadec-11-enoyl, n-C18:1) <=> Cardiolipin (tetraoctadec-11-enoyl, n-C18:1) + Glycerol | periplasm | - | WP_041246424.1 | -
Cardiolipin hydrolase (periplasm, n-C18:1) | Cardiolipin (tetraoctadec-11-enoyl, n-C18:1) + H2O => H+ + 1,2-dioctadec-11-enoyl-sn-glycerol 3-phosphate + Phosphatidylglycerol (dioctadec-11-enoyl, n-C18:1) | periplasm | - | - | -
Phospholipase A1 (phosphatidate, n-C18:1) (periplasm) | H2O + 1,2-dioctadec-11-enoyl-sn-glycerol 3-phosphate => 2-octadec-11-enoyl-sn-glycerol 3-phosphate + Octadecenoate (n-C18:1) | periplasm | - | WP_014108051.1 | -
Phospholipase A2 (phosphatidate, n-C18:1) (periplasm) | H2O + 1,2-dioctadec-11-enoyl-sn-glycerol 3-phosphate => 1-octadec-11-enoyl-sn-glycerol 3-phosphate + H+ + Octadecenoate (n-C18:1) | periplasm | - | WP_014108051.1 | -
Lysophospholipase L1 (2-acylglycerophosphotidate, n-C18:1) (periplasm) | 1-octadec-11-enoyl-sn-glycerol 3-phosphate + H2O => Glycerol 3-phosphate + H+ + Octadecenoate (n-C18:1) | periplasm | - | WP_041246709.1 | -
Phospholipase A1 (phosphatidylglycerol, n-C18:1) (periplasm) | H2O + Phosphatidylglycerol (dioctadec-11-enoyl, n-C18:1) => 2-Acyl-sn-glycero-3-phosphoglycerol (n-C18:1) + H+ + Octadecenoate (n-C18:1) | periplasm | - | WP_014108051.1 | -
Phospholipase A2 (phosphatidylglycerol, n-C18:1) (periplasm) | H2O + Phosphatidylglycerol (dioctadec-11-enoyl, n-C18:1) => 1-Acyl-sn-glycero-3-phosphoglycerol (n-C18:1) + H+ + Octadecenoate (n-C18:1) | periplasm | - | WP_014108051.1 | -
Lysophospholipase L1 (2-acylglycerophosphoglycerol, n-C18:1) (periplasm) | 1-Acyl-sn-glycero-3-phosphoglycerol (n-C18:1) + H2O => Glycerophosphoglycerol + H+ + Octadecenoate (n-C18:1) | periplasm | - | WP_041246709.1 | -
Phosphatidylglycerol phosphate phosphatase (periplasm, n-C14:0) | H2O + Phosphatidylglycerophosphate (ditetradecanoyl, n-C14:0) => Phosphatidylglycerol (ditetradecanoyl, n-C14:0) + Phosphate | periplasm | - | WP_014108116.1 | -
Phosphatidylglycerol phosphate phosphatase (periplasm, n-C14:1) | H2O + Phosphatidylglycerophosphate (ditetradec-7-enoyl, n-C14:1) => Phosphatidylglycerol (ditetradec-7-enoyl, n-C14:1) + Phosphate | periplasm | - | WP_014108116.1 | -
Phosphatidylglycerol phosphate phosphatase (periplasm, n-C16:0) | H2O + Phosphatidylglycerophosphate (dihexadecanoyl, n-C16:0) => Phosphatidylglycerol (dihexadecanoyl, n-C16:0) + Phosphate | periplasm | 3.1.3.27 | WP_014108116.1 | -
Phosphatidylglycerol phosphate phosphatase (periplasm, n-C16:1) | H2O + Phosphatidylglycerophosphate (dihexadec-9-enoyl, n-C16:1) => Phosphatidylglycerol (dihexadec-9-enoyl, n-C16:1) + Phosphate | periplasm | 3.1.3.27 | WP_014108116.1 | -
Phosphatidylglycerol phosphate phosphatase (periplasm, n-C18:0) | H2O + Phosphatidylglycerophosphate (dioctadecanoyl, n-C18:0) => Phosphatidylglycerol (dioctadecanoyl, n-C18:0) + Phosphate | periplasm | 3.1.3.27 | WP_014108116.1 | -
Phosphatidylglycerol phosphate phosphatase (periplasm, n-C18:1) | H2O + Phosphatidylglycerophosphate (dioctadec-11-enoyl, n-C18:1) => Phosphatidylglycerol (dioctadec-11-enoyl, n-C18:1) + Phosphate | periplasm | 3.1.3.27 | WP_014108116.1 | -
Phospholipase A1 (phosphatidylethanolamine, n-C12:0) (periplasm) | H2O + Phosphatidylethanolamine (didodecanoyl, n-C12:0) => 2-Acyl-sn-glycero-3-phosphoethanolamine (n-C12:0) + Dodecanoate (n-C12:0) + H+ | periplasm | - | WP_014108051.1 | -
Phospholipase A1 (phosphatidylethanolamine, n-C14:0) (periplasm) | H2O + Phosphatidylethanolamine (ditetradecanoyl, n-C14:0) => 2-Acyl-sn-glycero-3-phosphoethanolamine (n-C14:0) + H+ + Tetradecanoate (n-C14:0) | periplasm | - | WP_014108051.1 | -
Phospholipase A1 (phosphatidylethanolamine, n-C14:1) (periplasm) | H2O + Phosphatidylethanolamine (ditetradec-7-enoyl, n-C14:1) => 2-Acyl-sn-glycero-3-phosphoethanolamine (n-C14:1) + H+ + Tetradecenoate (n-C14:1) | periplasm | - | WP_014108051.1 | -
Phospholipase A1 (phosphatidylethanolamine, n-C16:0) (periplasm) | H2O + Phosphatidylethanolamine (dihexadecanoyl, n-C16:0) => 2-Acyl-sn-glycero-3-phosphoethanolamine (n-C16:0) + H+ + Hexadecanoate (n-C16:0) | periplasm | 3.1.1.32 | WP_014108051.1 | -
Phospholipase A1 (phosphatidylethanolamine, n-C16:1) (periplasm) | H2O + Phosphatidylethanolamine (dihexadec-9enoyl, n-C16:1) => 2-Acyl-sn-glycero-3-phosphoethanolamine (n-C16:1) + H+ + Hexadecenoate (n-C16:1) | periplasm | - | WP_014108051.1 | -
Phospholipase A1 (phosphatidylethanolamine, n-C18:0) (periplasm) | H2O + Phosphatidylethanolamine (dioctadecanoyl, n-C18:0) => 2-Acyl-sn-glycero-3-phosphoethanolamine (n-C18:0) + H+ + Octadecanoate (n-C18:0) | periplasm | 3.1.1.32 | WP_014108051.1 | -
Phospholipase A1 (phosphatidylethanolamine, n-C18:1) (periplasm) | H2O + Phosphatidylethanolamine (dioctadec-11-enoyl, n-C18:1) => 2-Acyl-sn-glycero-3-phosphoethanolamine (n-C18:1) + H+ + Octadecenoate (n-C18:1) | periplasm | - | WP_014108051.1 | -
Phospholipase A2 (phosphatidylethanolamine, n-C12:0) (periplasm) | H2O + Phosphatidylethanolamine (didodecanoyl, n-C12:0) => 1-Acyl-sn-glycero-3-phosphoethanolamine (n-C12:0) + Dodecanoate (n-C12:0) + H+ | periplasm | - | WP_014108051.1 | -
Lysophospholipase L1 (2-acylglycerophosphoethanolamine, n-C12:0) (periplasm) | 1-Acyl-sn-glycero-3-phosphoethanolamine (n-C12:0) + H2O => Dodecanoate (n-C12:0) + Sn-Glycero-3-phosphoethanolamine + H+ | periplasm | - | WP_041246709.1 | -
Glycerophosphodiester phosphodiesterase (Glycerophosphoethanolamine) | Sn-Glycero-3-phosphoethanolamine + H2O => Ethanolamine + Glycerol 3-phosphate + H+ | periplasm | 3.1.4.46 | WP_014109239.1 | -
Phospholipase A2 (phosphatidylethanolamine, n-C14:0) (periplasm) | H2O + Phosphatidylethanolamine (ditetradecanoyl, n-C14:0) => 1-Acyl-sn-glycero-3-phosphoethanolamine (n-C14:0) + H+ + Tetradecanoate (n-C14:0) | periplasm | - | WP_014108051.1 | -
Lysophospholipase L1 (2-acylglycerophosphoethanolamine, n-C14:0) (periplasm) | 1-Acyl-sn-glycero-3-phosphoethanolamine (n-C14:0) + H2O => Sn-Glycero-3-phosphoethanolamine + H+ + Tetradecanoate (n-C14:0) | periplasm | - | WP_041246709.1 | -
Phospholipase A2 (phosphatidylethanolamine, n-C14:1) (periplasm) | H2O + Phosphatidylethanolamine (ditetradec-7-enoyl, n-C14:1) => 1-Acyl-sn-glycero-3-phosphoethanolamine (n-C14:1) + H+ + Tetradecenoate (n-C14:1) | periplasm | - | WP_014108051.1 | -
Lysophospholipase L1 (2-acylglycerophosphoethanolamine, n-C14:1) (periplasm) | 1-Acyl-sn-glycero-3-phosphoethanolamine (n-C14:1) + H2O => Sn-Glycero-3-phosphoethanolamine + H+ + Tetradecenoate (n-C14:1) | periplasm | - | WP_041246709.1 | -
Phospholipase A2 (phosphatidylethanolamine, n-C16:0) (periplasm) | H2O + Phosphatidylethanolamine (dihexadecanoyl, n-C16:0) => 1-Acyl-sn-glycero-3-phosphoethanolamine (n-C16:0) + H+ + Hexadecanoate (n-C16:0) | periplasm | - | WP_014108051.1 | -
Lysophospholipase L1 (2-acylglycerophosphoethanolamine, n-C16:0) (periplasm) | 1-Acyl-sn-glycero-3-phosphoethanolamine (n-C16:0) + H2O => Sn-Glycero-3-phosphoethanolamine + H+ + Hexadecanoate (n-C16:0) | periplasm | - | WP_041246709.1 | -
Phospholipase A2 (phosphatidylethanolamine, n-C16:1) (periplasm) | H2O + Phosphatidylethanolamine (dihexadec-9enoyl, n-C16:1) => 1-Acyl-sn-glycero-3-phosphoethanolamine (n-C16:1) + H+ + Hexadecenoate (n-C16:1) | periplasm | - | WP_014108051.1 | -
Lysophospholipase L1 (2-acylglycerophosphoethanolamine, n-C16:1) (periplasm) | 1-Acyl-sn-glycero-3-phosphoethanolamine (n-C16:1) + H2O => Sn-Glycero-3-phosphoethanolamine + H+ + Hexadecenoate (n-C16:1) | periplasm | - | WP_041246709.1 | -
Phospholipase A2 (phosphatidylethanolamine, n-C18:0) (periplasm) | H2O + Phosphatidylethanolamine (dioctadecanoyl, n-C18:0) => 1-Acyl-sn-glycero-3-phosphoethanolamine (n-C18:0) + H+ + Octadecanoate (n-C18:0) | periplasm | - | WP_014108051.1 | -
Lysophospholipase L1 (2-acylglycerophosphoethanolamine, n-C18:0) (periplasm) | 1-Acyl-sn-glycero-3-phosphoethanolamine (n-C18:0) + H2O => Sn-Glycero-3-phosphoethanolamine + H+ + Octadecanoate (n-C18:0) | periplasm | - | WP_041246709.1 | -
Phospholipase A2 (phosphatidylethanolamine, n-C18:1) (periplasm) | H2O + Phosphatidylethanolamine (dioctadec-11-enoyl, n-C18:1) => 1-Acyl-sn-glycero-3-phosphoethanolamine (n-C18:1) + H+ + Octadecenoate (n-C18:1) | periplasm | - | WP_014108051.1 | -
Lysophospholipase L1 (2-acylglycerophosphoethanolamine, n-C18:1) (periplasm) | 1-Acyl-sn-glycero-3-phosphoethanolamine (n-C18:1) + H2O => Sn-Glycero-3-phosphoethanolamine + H+ + Octadecenoate (n-C18:1) | periplasm | - | WP_041246709.1 | -

Subsystem: Glycerophospholipid metabolism